MapMan bin: Nucleotide metabolism > purines > catabolism > allantoate amidohydrolase (AAH)
Species: Beta vulgaris
Database: MapMan bin assignment (PLAZA 5.0)
Identifier: 6.1.5.8
Parent bin: Nucleotide metabolism > purines > catabolism

Genes assigned to this bin (1):
- EL10Ac7g17240
